Organism: Penicillium expansum. Proteins placed by automatic annotation (unreviewed entries).

Sub-pathway: malonyl-CoA from acetyl-CoA
Step 1 of 1: biotin carboxylase (EC 6.3.4.14); acetyl-CoA carboxylase (EC 6.4.1.2). Genes: PEX2_046960 (A0A0A2KST1)
  N(6)-biotinyl-L-lysyl-[protein] + hydrogencarbonate + ATP = N(6)-carboxybiotinyl-L-lysyl-[protein] + ADP + phosphate + H(+) [RHEA:13501]
  hydrogencarbonate + acetyl-CoA + ATP = malonyl-CoA + ADP + phosphate + H(+) [RHEA:11308]

Pathway: malonyl-CoA biosynthesis (lipid metabolism) in Penicillium expansum.
